MapMan bin: Vesicle trafficking > endocytic trafficking > ubiquitylated cargo adaptation > cargo deubiquitination > deubiquitinase recruiting protein (BRO1)
Species: Solanum lycopersicum
Database: MapMan bin assignment (MapMan store resource 539)
Identifier: 22.3.2.2.2
Parent bin: Vesicle trafficking > endocytic trafficking > ubiquitylated cargo adaptation > cargo deubiquitination

Genes assigned to this bin (2):
- LOC101245450 (vacuolar-sorting protein BRO1-like)
- LOC101261621 (vacuolar-sorting protein BRO1)
